Glycolysis in Flavivirga eckloniae

Class: Carbohydrate degradation. Proteins placed by automatic annotation (unreviewed entries).

Sub-pathway: D-glyceraldehyde 3-phosphate and glycerone phosphate from D-glucose
Step 2 of 4: glucose-6-phosphate isomerase (EC 5.3.1.9). Genes: pgi (C1H87_13995, A0A2K9PRR0)
  alpha-D-glucose 6-phosphate = beta-D-fructose 6-phosphate [RHEA:11816]
Step 3 of 4: 6-phosphofructokinase (EC 2.7.1.11). Genes: pfkA (C1H87_22710, A0A2K9PWD8)
  beta-D-fructose 6-phosphate + ATP = beta-D-fructose 1,6-bisphosphate + ADP + H(+) [RHEA:16109]
Step 4 of 4: fructose-bisphosphate aldolase (EC 4.1.2.13). Genes: C1H87_06935 (A0A2K9PWV1)
  beta-D-fructose 1,6-bisphosphate = D-glyceraldehyde 3-phosphate + dihydroxyacetone phosphate [RHEA:14729]

Sub-pathway: D-glyceraldehyde 3-phosphate from glycerone phosphate
Step 1 of 1: triose-phosphate isomerase (EC 5.3.1.1). Genes: tpiA (C1H87_20150, A0A2K9PV13)
  D-glyceraldehyde 3-phosphate = dihydroxyacetone phosphate [RHEA:18585]

Sub-pathway: pyruvate from D-glyceraldehyde 3-phosphate
Step 2 of 5: phosphoglycerate kinase (EC 2.7.2.3). Genes: pgk (C1H87_12075, A0A2K9PQT7)
  (2R)-3-phosphoglycerate + ATP = (2R)-3-phospho-glyceroyl phosphate + ADP [RHEA:14801]
Step 3 of 5: phosphoglycerate mutase (2,3-diphosphoglycerate-dependent) (EC 5.4.2.11); phosphoglycerate mutase (2,3-diphosphoglycerate-independent) (EC 5.4.2.12). Genes: gpmI (C1H87_06700, A0A2K9PMX8)
  (2R)-2-phosphoglycerate = (2R)-3-phosphoglycerate [RHEA:15901]
Step 4 of 5: phosphopyruvate hydratase (EC 4.2.1.11). Genes: eno (C1H87_17325, A0A2K9PTI7)
  (2R)-2-phosphoglycerate = phosphoenolpyruvate + H2O [RHEA:10164]
Step 5 of 5: pyruvate kinase (EC 2.7.1.40). Genes: pyk (C1H87_13265, A0A2K9PRD7)
  pyruvate + ATP = phosphoenolpyruvate + ADP + H(+) [RHEA:18157]
